MapMan bin: Protein homeostasis > protein quality control > cytosolic  Hsp70 chaperone system > chaperone (Hsp70)
Species: Musa acuminata
Database: MapMan bin assignment (PLAZA 5.0)
Identifier: 19.1.5.1
Parent bin: Protein homeostasis > protein quality control > cytosolic  Hsp70 chaperone system

Genes assigned to this bin (12):
Ma02_g18000, Ma05_g04340, Ma06_g16810, Ma06_g36160, Ma07_g15070, Ma08_g21650, Ma08_g21660, Ma09_g03950, Ma09_g19110, Ma09_g19120, Ma10_g05550, Ma10_g22750
